A KEGG organism pathway
Organism: Pseudoalteromonas rubra (Prokaryotes > Bacteria > other Gammaproteobacteria > Pseudoalteromonas)
The steps and any description are KEGG's general ones. This genome's genes are matched to them by orthology.

Genes:
  AT705_15900: peptidylprolyl isomerase [K03767; EC 5.2.1.8]

Name of this pathway: Viral life cycle - HIV-1 - Pseudoalteromonas rubra
KEGG pathway prr03250
Class: Genetic Information Processing > Information processing in viruses
